Protein biosynthesis > organelle translation machineries > mitochondrial ribosome > small subunit proteome > mtRPS5 component
Ostreococcus lucimarinus, MapMan bin assignment (Mercator4 X4, Ensembl Plants 39)

Identifier: 17.6.1.2.4
Parent bin: Protein biosynthesis > organelle translation machineries > mitochondrial ribosome > small subunit proteome

Genes assigned to this bin (1):
- OSTLU_8413 (predicted protein)
